Vitamins and Cofactor Biosynthesis in Pseudomonas jinjuensis JCM 21621
Subsystem of EMBL GEMs Pseudomonas jinjuensis JCM 21621, a genome-scale metabolic model of Pseudomonas jinjuensis JCM 21621. It holds 5 reactions and 3 genes.
The model file names no subsystems; reactions are grouped by the subsystem or pathway that their identifiers have in BiGG, VMH, KEGG or MetaCyc, so a group may be only a fragment of its pathway.

1. Acyl Carrier Protein Synthase (ACPS), EC 3.6.1.-
   Coenzyme A + H2O → 2 H+ + Pantetheine 4'-phosphate + Adenosine 3',5'-bisphosphate  (cytosol)
   Genes: WP_084315104.1

2. Hydroxymethylpyrimidine kinase (CTP) (HMPK2)
   4-Amino-5-hydroxymethyl-2-methylpyrimidine + CTP → 4-Amino-2-methyl-5-phosphomethylpyrimidine + CDP + H+  (cytosol)
   Genes: WP_084314217.1

3. Hydroxymethylpyrimidine kinase (UTP) (HMPK3)
   4-Amino-5-hydroxymethyl-2-methylpyrimidine + UTP → 4-Amino-2-methyl-5-phosphomethylpyrimidine + H+ + UDP  (cytosol)
   Genes: WP_084314217.1

4. Hydroxymethylpyrimidine kinase (GTP) (HMPK4)
   4-Amino-5-hydroxymethyl-2-methylpyrimidine + GTP → 4-Amino-2-methyl-5-phosphomethylpyrimidine + GDP + H+  (cytosol)
   Genes: WP_084314217.1

5. Phosphopantothenate-cysteine ligase (PPNCL), EC 6.3.2.5
   D-4'-Phosphopantothenate + CTP + L-Cysteine → N-((R)-4-Phosphopantothenoyl)-L-cysteine + CDP + H+ + Phosphate  (cytosol)
   Genes: WP_084314843.1